# Glucosinolate biosynthesis - Pistacia vera (pistachio)
KEGG pathway pvy00966
Organism: Pistacia vera (pistachio) (Eukaryotes > Plants > Eudicots > Sumac family)
Derived from the reference map by orthology, which does not show that the pathway is active here.
Class: Metabolism > Biosynthesis of other secondary metabolites

Glucosinolates are biologically active secondary metabolites found in Brassicaceae (mustard family) and related families.These compounds are genetically variable within plant species and used as natural pesticides, such as against insect herbivores. All glucosinolates share a common structure consisting of a beta-thioglucose moiety, a sulfonated oxime moiety, and a variable aglycone side chain derived from an alpha-amino acid. Genes encoding glucosinolate biosynthetic enzymes have been identified in Arabidopsis thaliana by genetic polymorphisms and loss-of-function mutations. This map shows examples of side chain elongation in methionine-derived glucosinolates and the core pathway for biosynthesis of glucosinolates from amino acids.

Reactions
  L-Leucine <=> 4-Methyl-2-oxopentanoate. L-Leucine + 2-Oxoglutarate <=> 4-Methyl-2-oxopentanoate + L-Glutamate (R01090, EC 2.6.1.42). Catalysed by branched-chain amino acid aminotransferase: 116105151, 116105153, 116105155, 116105158, 116114929, 116114932, 116118290, 116119541, 116133654, 116145363.
  L-Valine <=> 3-Methyl-2-oxobutanoic acid. L-Valine + 2-Oxoglutarate <=> 3-Methyl-2-oxobutanoic acid + L-Glutamate (R01214, EC 2.6.1.42). Catalysed by branched-chain amino acid aminotransferase: 116105151, 116105153, 116105155, 116105158, 116114929, 116114932, 116118290, 116119541, 116133654, 116145363.
  L-Isoleucine <=> (S)-3-Methyl-2-oxopentanoic acid. L-Isoleucine + 2-Oxoglutarate <=> (S)-3-Methyl-2-oxopentanoic acid + L-Glutamate (R02199, EC 2.6.1.42). Catalysed by branched-chain amino acid aminotransferase: 116105151, 116105153, 116105155, 116105158, 116114929, 116114932, 116118290, 116119541, 116133654, 116145363.
  Indolylmethylthiohydroximate => Indolylmethyl-desulfoglucosinolate. Indolylmethylthiohydroximate + UDP-glucose <=> Indolylmethyl-desulfoglucosinolate + UDP (R08164, EC 2.4.1.195). Catalysed by N-hydroxythioamide S-beta-glucosyltransferase: 116135986, 116144017, 116144067.
  2-(2'-Methylthio)ethylmalic acid <=> 3-(2'-Methylthio)ethylmalic acid (R08620, EC 4.2.1.170). Catalysed by 3-isopropylmalate/(R)-2-methylmalate dehydratase large subunit: 116106005.
  2-Oxo-5-methylthiopentanoic acid <=> Homomethionine. 2-Oxo-5-methylthiopentanoic acid + L-Amino acid <=> Homomethionine + 2-Oxo acid (R08622, EC 2.6.1.-). Catalysed by branched-chain amino acid aminotransferase: 116105151, 116105153, 116105155, 116105158, 116114929, 116114932, 116118290, 116119541, 116133654, 116145363.
  4-Methylthiobutylthiohydroximate => 3-Methylthiopropyl-desulfoglucosinolate. 4-Methylthiobutylthiohydroximate + UDP-glucose <=> 3-Methylthiopropyl-desulfoglucosinolate + UDP (R08668, EC 2.4.1.195). Catalysed by N-hydroxythioamide S-beta-glucosyltransferase: 116135986, 116144017, 116144067.
  2-(3'-Methylthio)propylmalic acid <=> 3-(3'-Methylthio)propylmalic acid (R08624, EC 4.2.1.170). Catalysed by 3-isopropylmalate/(R)-2-methylmalate dehydratase large subunit: 116106005.
  2-Oxo-6-methylthiohexanoic acid <=> Dihomomethionine. 2-Oxo-6-methylthiohexanoic acid + L-Amino acid <=> Dihomomethionine + 2-Oxo acid (R08626, EC 2.6.1.-). Catalysed by branched-chain amino acid aminotransferase: 116105151, 116105153, 116105155, 116105158, 116114929, 116114932, 116118290, 116119541, 116133654, 116145363.
  2-(4'-Methylthio)butylmalic acid <=> 3-(4'-Methylthio)butylmalic acid (R08628, EC 4.2.1.170). Catalysed by 3-isopropylmalate/(R)-2-methylmalate dehydratase large subunit: 116106005.
  2-(5'-Methylthio)pentylmalic acid <=> 3-(5'-Methylthio)pentylmalic acid (R08634, EC 4.2.1.170). Catalysed by 3-isopropylmalate/(R)-2-methylmalate dehydratase large subunit: 116106005.
  2-(6'-Methylthio)hexylmalic acid <=> 3-(6'-Methylthio)hexylmalic acid (R08641, EC 4.2.1.170). Catalysed by 3-isopropylmalate/(R)-2-methylmalate dehydratase large subunit: 116106005.
  2-(7'-Methylthio)heptylmalic acid <=> 3-(7'-Methylthio)heptylmalic acid (R08645, EC 4.2.1.170). Catalysed by 3-isopropylmalate/(R)-2-methylmalate dehydratase large subunit: 116106005.
  Phenylacetothiohydroximate => Benzyl-desulfoglucosinolate. UDP-glucose + Phenylacetothiohydroximate <=> UDP + Desulfoglucotropeolin (R03213, EC 2.4.1.195). Catalysed by N-hydroxythioamide S-beta-glucosyltransferase: 116135986, 116144017, 116144067.
